LPS core biosynthesis in Flavobacterium magnum

Class: Bacterial outer membrane biogenesis. Proteins placed by automatic annotation (unreviewed entries).

Member: lipid IVA 3-deoxy-D-manno-octulosonic acid transferase (EC 2.4.99.12). Genes: HYN48_01645 (A0A2S0RDW0)
  lipid IVA (E. coli) + CMP-3-deoxy-beta-D-manno-octulosonate = alpha-Kdo-(2->6)-lipid IVA (E. coli) + CMP + H(+) [RHEA:28066]
